Organism: Horticoccus luteus KSB-15, genome GCF_019464535.1 (Verrucomicrobiota); 8 of 46 orthologous groups of one pathway present.

- Cas3, CRISPR-Cas type I system-associated endonuclease/helicase Cas3 (COG1203): K0B96_RS16055 (WP_220161900.1, 815 aa)
- Cas2, CRISPR/Cas system-associated endoribonuclease Cas2 (COG1343): K0B96_RS16020 (WP_220161893.1, 97 aa)
- Cas4, CRISPR/Cas system-associated exonuclease Cas4, RecB family (COG1468): K0B96_RS16025 (WP_220161894.1, 704 aa)
- Cas1, CRISPR-Cas system-associated integrase Cas1 (COG1518): K0B96_RS16025 (WP_220161894.1, 704 aa)
- Csa3, CRISPR-associated protein Csa3, CARF domain (COG3415): K0B96_RS02605 (WP_220163504.1, 411 aa), K0B96_RS11540 (WP_220161048.1, 412 aa)
- Cas8g1, CRISPR-Cas system type I-G effector complex large subunit Cas8g1 (COG5944): K0B96_RS16050 (WP_220161899.1, 725 aa)
- Csb1gr7, CRISPR-Cas system type I-G effector complex subunit Csb1, RAMP superfamily Cas7 group (COG5945): K0B96_RS16045 (WP_220161898.1, 334 aa)
- Csb5gr5, CRISPR-Cas system type I-G effector complex subunit Csb5, RAMP superfamily Cas5 group (COG5946): K0B96_RS16040 (WP_220161897.1, 508 aa)
Not found in this genome: Csm5 (COG1332), Cmr4 (COG1336), Csm3 (COG1337), Cas10 (COG1353), Cmr1 (COG1367), Csm2 (COG1421), Csx1 (COG1517), Csm4 (COG1567), Cas6 (COG1583), Cmr6 (COG1604), Cas5 (COG1688), Cmr3 (COG1769), Cas7 (COG1857), Cas3 (COG2254), Cmr5 (COG3337), Cas9 (COG3513), Cas7 (COG3649), Csm6 (COG4006), Cas4 (COG4343), Cas6a (COG5551), Cas10d (COG5930), Cas12a (COG5931), Cas3f (COG5932), Cas5f (COG5933), Cas6e (COG5934), Cas6f (COG5935), Cas7f (COG5936), Cas8a4 (COG5937), Cas8b1 (COG5938), Cas8b2 (COG5939), Cas8b3 (COG5940), Cas8c (COG5941), Cas8e (COG5942), Cas8f (COG5943), Csc1gr5 (COG5947), Csc2gr7 (COG5948), Cse2gr11 (COG5949), Csx10gr5 (COG5950)

Pathway or system: CRISPR-Cas system.
